7,8-dihydroneopterin triphosphate biosynthesis in Legionella erythra

Class: Cofactor biosynthesis. Proteins placed by automatic annotation (unreviewed entries).

Sub-pathway: 7,8-dihydroneopterin triphosphate from GTP
Step 1 of 1: GTP cyclohydrolase I (EC 3.5.4.16). Genes: folE (Lery_2576, A0A0W0TFQ5)
  GTP + H2O = 7,8-dihydroneopterin 3'-triphosphate + formate + H(+) [RHEA:17473]
